Organism: Exidia glandulosa HHB12029. Proteins placed by automatic annotation (unreviewed entries).

Member. Genes: EXIGLDRAFT_831732 (A0A165MF47)
  ATP + H2O = ADP + phosphate + H(+) [RHEA:13065]
Other members. Genes: MEF1 (EXIGLDRAFT_607024, A0A165LVT7)

Pathway: polypeptide chain elongation (protein biosynthesis) in Exidia glandulosa HHB12029.
